Organism: Ostreococcus lucimarinus
Source: OlucimarinusCyc enzyme list, placed on PMN pathways by enzyme name (computationally predicted pathway/genome database)

Steps:
1. UDP-α-D-glucose => H2O + UDP-4-dehydro-6-deoxy-α-D-glucose (EC 4.2.1.76)
   enzyme: UDP-glucose 4,6-dehydratase, encoded by E_GWEUK.18.63.1, EUGENE.1800010019, EUGENE.1800010076
2. UDP-4-dehydro-6-deoxy-α-D-glucose <=> UDP-4-dehydro-β-L-rhamnose (EC 5.1.3)
   enzyme: UDP-4-dehydro-6-deoxy-alpha-D-glucose 3,5-epimerase, encoded by E_GWEUK.18.63.1, EUGENE.1800010019, EUGENE.1800010076
3. UDP-4-dehydro-β-L-rhamnose + NADPH + H+ => UDP-β-L-rhamnose + NADP+ (EC 1.1.1)
   enzyme: UDP-4-keto-rhamnose-4-keto-reductase, encoded by E_GWEUK.18.63.1, EUGENE.1800010019, EUGENE.1800010076

Genes (3): E_GWEUK.18.63.1, EUGENE.1800010019, EUGENE.1800010076

The pathway described above is: UDP-β-L-rhamnose biosynthesis

Identifier: PWY-3261
Synonyms: UDP-L-rhamnose biosynthesis
Pathway class: UDP-sugar Biosynthesis
Part of: UDP-sugars interconversion
Evidence in the reference record: computational

Summary (from the reference record of this pathway):
General Information: L-Rhamnose is a component of the plant cell wall pectic polysaccharides rhamnogalacturonan I and rhamnogalacturonan II and is also present in diverse secondary metabolites incliding anthocyanins, flavonoids and triterpenoids. Rhamnosyl transferases have been shown to utilize UDP-β-L-rhamnose as the donor substrate [PMID 1939145, 15020741], although in mung bean (Vigna radiata), both dTDP-β-L-Rhamnose and UDP-β-L-rhamnose were reported to act as sugar donors for the rhamnosylation of flavonoids [PMID 13864832]. In general UDP-D-glucose is used in plants rather than dTDP-D-glucose as a precursor in the de novo synthesis of L-rhamnose. Pathway Characteristics: Although the biosynthesis of UDP-L-rhamnose from UDP-D-glucose in Arabidopsis is thought to occur in one step through trifunctional enzymes (see reaction UDP-α-D-glucose + NADPH + H+ = UDP-L-rhamnose + NADP+ + H2O) [PMID 11554483], a second route has been postulated which presumes two enzymatic steps: first the conversion of UDP-D-glucose into UDP-4-keto-6-deoxy-L-mannose via an unidentified UDP-D-glucose-4,6-dehydratase followed by a final conversion to UDP-L-rhamnose via NRS/ER, an enzyme which has been shown to be able to catalyse in vitro the conversion of UDP-4-keto-6-deoxy-L-mannose into UDP-L-rhamnose [PMID 15020741]. To date RHM1 (a paralog of MUM4 which has been postulated to have the trifunctional activity mention hereabove) has been shown to possess a dehydratase domain that can catalyze the conversion of UDP-D-glucose into the reaction intermediate UDP-4-dehydro-6-deoxy-D-glucose; the enzyme could not however be fully expressed in E. coli [PMID 16766693].
